Organism: Mus musculus (translated from human by orthology)

Regulation collected from pathway and interaction resources:
- Signalling regulators without a cited paper, each activates [this gene product]: Nus1 [Wang]
- Binding partners, no direction known: Dhdds [HPRD, Lit-BM-17, SPIKE; PMID 15110773, 16189514]; Negr1 [IntAct, Lit-BM-17; PMID 27940359]; Npc1 [HINT, IntAct; PMID 20674861, 27238017, 27551080, 32544384]

Target: Npc2
Identifier: Q9Z0J0
Protein name: NPC intracellular cholesterol transporter 2